Protein lipoylation via endogenous pathway in Rhizosphaericola mali

Class: Protein modification. Proteins placed by automatic annotation (unreviewed entries).

Sub-pathway: protein N(6)-(lipoyl)lysine from octanoyl-[acyl-carrier-protein]
Step 1 of 2: lipoyl(octanoyl) transferase (EC 2.3.1.181). Genes: lipB (E0W69_015100, A0A5P2G5H4)
  octanoyl-[ACP] + L-lysyl-[protein] = N(6)-octanoyl-L-lysyl-[protein] + holo-[ACP] + H(+) [RHEA:17665]
Step 2 of 2: lipoyl synthase (EC 2.8.1.8). Genes: lipA (E0W69_007345, A0A5P2FY66)
  [[Fe-S] cluster scaffold protein carrying a second [4Fe-4S](2+) cluster] + N(6)-octanoyl-L-lysyl-[protein] + 2 oxidized [2Fe-2S]-[ferredoxin] + 2 S-adenosyl-L-methionine + 4 H(+) = [[Fe-S] cluster scaffold protein] + N(6)-[(R)-dihydrolipoyl]-L-lysyl-[protein] + 4 Fe(3+) + 2 hydrogen sulfide + 2 5'-deoxyadenosine + 2 L-methionine + 2 reduced [2Fe-2S]-[ferredoxin] [RHEA:16585]
